EMBL GEMs Peptoclostridium litorale DSM 5388 W6: Membrane Lipid Metabolism
Organism: Peptoclostridium litorale DSM 5388 W6
34 reactions and 8 genes.
The model file names no subsystems; reactions are grouped by the subsystem or pathway that their identifiers have in BiGG, VMH, KEGG or MetaCyc, so a group may be only a fragment of its pathway.

1. Acyl-CoA dehydrogenase (butanoyl-CoA), EC 1.3.99.3
   Butanoyl-CoA + FAD ⇌ Crotonoyl-CoA + FADH2  (cytosol)
   Genes: WP_038268279.1

2. 3-hydroxyacyl-CoA dehydratase (3-hydroxybutanoyl-CoA), EC 4.2.1.55
   (S)-3-Hydroxybutanoyl-CoA ⇌ Crotonoyl-CoA + H2O  (cytosol)

3. Acyl-CoA dehydrogenase (hexanoyl-CoA), EC 1.3.99.3
   FAD + Hexanoyl-CoA (n-C6:0CoA) ⇌ FADH2 + Trans-Hex-2-enoyl-CoA  (cytosol)
   Genes: WP_038268279.1

4. 3-hydroxyacyl-CoA dehydratase (3-hydroxyhexanoyl-CoA), EC 4.2.1.74
   (S)-3-Hydroxyhexanoyl-CoA ⇌ H2O + Trans-Hex-2-enoyl-CoA  (cytosol)

5. Acyl-CoA dehydrogenase (octanoyl-CoA), EC 1.3.99.3
   FAD + Octanoyl-CoA (n-C8:0CoA) ⇌ FADH2 + Trans-Oct-2-enoyl-CoA  (cytosol)
   Genes: WP_038268279.1

6. 3-hydroxyacyl-CoA dehydratase (3-hydroxyoctanoyl-CoA), EC 4.2.1.74
   (S)-3-Hydroxyoctanoyl-CoA ⇌ H2O + Trans-Oct-2-enoyl-CoA  (cytosol)

7. Acyl-CoA dehydrogenase (decanoyl-CoA), EC 1.3.99.3
   Decanoyl-CoA (n-C10:0CoA) + FAD ⇌ Trans-Dec-2-enoyl-CoA + FADH2  (cytosol)
   Genes: WP_038268279.1

8. Acyl-CoA dehydrogenase (dodecanoyl-CoA), EC 1.3.99.3
   Dodecanoyl-CoA (n-C12:0CoA) + FAD → Trans-Dodec-2-enoyl-CoA + FADH2  (cytosol)
   Genes: WP_038268279.1

9. 3-hydroxyacyl-CoA dehydratase (3-hydroxydodecanoyl-CoA), EC 4.2.1.74
   (S)-3-Hydroxydodecanoyl-CoA ⇌ Trans-Dodec-2-enoyl-CoA + H2O  (cytosol)

10. Acyl-CoA dehydrogenase (tetradecanoyl-CoA), EC 1.3.99.3
   FAD + Tetradecanoyl-CoA (n-C14:0CoA) ⇌ FADH2 + Trans-Tetradec-2-enoyl-CoA  (cytosol)
   Genes: WP_038268279.1

11. 3-cis-2-trans-enoyl-CoA isomerase, EC 5.3.3.8
   Tetradecenoyl-CoA (n-C14:1CoA) ⇌ Trans-Tetradec-2-enoyl-CoA  (cytosol)
   Genes: WP_038266382.1

12. 3-hydroxyacyl-CoA dehydratase (3-hydroxytetradecanoyl-CoA), EC 4.2.1.74
   (S)-3-Hydroxytetradecanoyl-CoA ⇌ H2O + Trans-Tetradec-2-enoyl-CoA  (cytosol)

13. Acyl-CoA dehydrogenase (hexadecanoyl-CoA), EC 1.3.99.3
   FAD + Palmitoyl-CoA (n-C16:0CoA) ⇌ FADH2 + Trans-Hexadec-2-enoyl-CoA  (cytosol)
   Genes: WP_038268279.1

14. 3-cis-2-trans-enoyl-CoA isomerase, EC 5.3.3.8
   Hexadecenoyl-CoA (n-C16:1CoA) ⇌ Trans-Hexadec-2-enoyl-CoA  (cytosol)
   Genes: WP_038266382.1

15. Acyl-CoA dehydrogenase (octadecanoyl-CoA)
   FAD + Stearoyl-CoA (n-C18:0CoA) ⇌ FADH2 + Trans-Octadec-2-enoyl-CoA  (cytosol)
   Genes: WP_038268279.1

16. 3-cis-2-trans-enoyl-CoA isomerase, EC 5.3.3.8
   Octadecenoyl-CoA (n-C18:1CoA) ⇌ Trans-Octadec-2-enoyl-CoA  (cytosol)
   Genes: WP_038266382.1

17. 3-hydroxyacyl-CoA dehydrogenase (acetoacetyl-CoA), EC 1.1.1.35
   (S)-3-Hydroxybutanoyl-CoA + NAD+ → Acetoacetyl-CoA + H+ + NADH  (cytosol)
   Genes: WP_038263627.1 or WP_038266382.1

18. 3-ketoacyl-CoA thiolase, EC 2.3.1.9
   Acetoacetyl-CoA + CoA → 2 Acetyl-CoA  (cytosol)

19. Acetyl-CoA carboxylase, EC 6.4.1.2
   Acetyl-CoA + ATP + Bicarbonate → ADP + H+ + Malonyl-CoA + Phosphate  (cytosol)

20. Malonyl-CoA-ACP transacylase, EC 2.3.1.86
   Acyl carrier protein + Malonyl-CoA ⇌ CoA + Malonyl-[acyl-carrier protein]  (cytosol)
   Genes: WP_038267980.1 and WP_038267984.1

21. Beta-ketoacyl-ACP synthase, EC 2.3.1.86
   Acetyl-ACP + H+ + Malonyl-[acyl-carrier protein] → Acyl carrier protein + Acetoacetyl-ACP + CO2  (cytosol)
   Genes: WP_038261165.1 or WP_038267975.1 or WP_038267986.1

22. Acetyl-CoA ACP transacylase, EC 2.3.1.86
   Acyl carrier protein + Acetyl-CoA ⇌ Acetyl-ACP + CoA  (cytosol)
   Genes: WP_038267975.1 or WP_038267986.1 or (WP_038267975.1 and WP_038267984.1)

23. Beta-ketoacyl-ACP synthase (2), EC 2.3.1.180
   Acetyl-CoA + H+ + Malonyl-[acyl-carrier protein] → Acetoacetyl-ACP + CO2 + CoA  (cytosol)
   Genes: WP_038267975.1 or WP_038267986.1

24. Malonyl-ACP decarboxylase, EC 4.1.1.87
   H+ + Malonyl-[acyl-carrier protein] → Acetyl-ACP + CO2  (cytosol)
   Genes: WP_038267975.1 or WP_038267986.1

25. 3-hydroxyacyl-CoA dehydrogenase (3-oxohexanoyl-CoA), EC 1.1.1.35
   (S)-3-Hydroxyhexanoyl-CoA + NAD+ → 3-Oxohexanoyl-CoA + H+ + NADH  (cytosol)
   Genes: WP_038263627.1 or WP_038266382.1

26. 3-hydroxyacyl-CoA dehydrogenase (3-oxooctanoyl-CoA), EC 1.1.1.35
   (S)-3-Hydroxyoctanoyl-CoA + NAD+ → 3-Oxooctanoyl-CoA + H+ + NADH  (cytosol)
   Genes: WP_038263627.1 or WP_038266382.1

27. 3-hydroxyacyl-CoA dehydrogenase (3-oxododecanoyl-CoA), EC 1.1.1.35
   (S)-3-Hydroxydodecanoyl-CoA + NAD+ → 3-Oxododecanoyl-CoA + H+ + NADH  (cytosol)
   Genes: WP_038263627.1 or WP_038266382.1

28. 3-hydroxyacyl-CoA dehydrogenase (3-oxotetradecanoyl-CoA), EC 1.1.1.35
   (S)-3-Hydroxytetradecanoyl-CoA + NAD+ → 3-Oxotetradecanoyl-CoA + H+ + NADH  (cytosol)
   Genes: WP_038263627.1 or WP_038266382.1

29. 3-hydroxyacyl-CoA dehydrogenase (3-oxodecanoyl-CoA), EC 1.1.1.35
   3-Oxodecanoyl-CoA + H+ + NADH ⇌ (S)-3-Hydroxydecanoyl-CoA + NAD+  (cytosol)

30. 3-hydroxyacyl-CoA dehydrogenase (3-oxodecanoyl-CoA), EC 1.1.1.35
   (S)-3-Hydroxydecanoyl-CoA + NAD+ → 3-Oxodecanoyl-CoA + H+ + NADH  (cytosol)
   Genes: WP_038263627.1 or WP_038266382.1

31. 3-hydroxyacyl-CoA dehydrogenase (3-oxohexadecanoyl-CoA), EC 1.1.1.35
   3-Oxohexadecanoyl-CoA + H+ + NADH ⇌ (S)-3-Hydroxyhexadecanoyl-CoA + NAD+  (cytosol)

32. 3-hydroxyacyl-CoA dehydrogenase (3-oxohexadecanoyl-CoA), EC 1.1.1.35
   (S)-3-Hydroxyhexadecanoyl-CoA + NAD+ → 3-Oxohexadecanoyl-CoA + H+ + NADH  (cytosol)
   Genes: WP_038263627.1 or WP_038266382.1

33. 3-hydroxyacyl-CoA dehydrogenase (3-oxooctadecanoyl-CoA), peroxisomal, EC 1.1.1.35
   3-Oxooctadecanoyl-CoA + H+ + NADH ⇌ (S)-3-Hydroxyoctadecanoyl-CoA + NAD+  (cytosol)

34. 3-hydroxyacyl-CoA dehydrogenase (3-oxooctadecanoyl-CoA), EC 1.1.1.35
   (S)-3-Hydroxyoctadecanoyl-CoA + NAD+ → 3-Oxooctadecanoyl-CoA + H+ + NADH  (cytosol)
   Genes: WP_038266382.1

Genes: WP_038268279.1, WP_038267975.1, WP_038267986.1, WP_038267984.1, WP_038266382.1, WP_038263627.1, WP_038261165.1, WP_038267980.1